A KEGG organism pathway
Organism: Christiangramia salexigens (Prokaryotes > Bacteria > Bacteroidota > Christiangramia)
The steps and any description are KEGG's general ones. This genome's genes are matched to them by orthology.

Genes:
- LPB144_11090: transcription-repair coupling factor [K03723; EC 5.6.2.4]
- LPB144_01935: excinuclease ABC subunit A [K03701]
- LPB144_02415: excinuclease ABC subunit A [K03701]
- LPB144_03095: excinuclease ABC subunit A [K03701]
- LPB144_06015: excinuclease ABC subunit B [K03702]
- LPB144_11015: excinuclease ABC subunit C [K03703]
- LPB144_06130: ATP-dependent DNA helicase [K03657; EC 5.6.2.4]
- LPB144_08525: DNA polymerase I [K02335; EC 2.7.7.7]
- LPB144_00535: DNA ligase (NAD(+)) LigA [K01972; EC 6.5.1.2]

This pathway is Nucleotide excision repair - Christiangramia salexigens.
KEGG pathway grl03420
Class: Genetic Information Processing > Replication and repair
